AMP biosynthesis via salvage pathway in Mumia zhuanghuii

Class: Purine metabolism. Proteins placed by automatic annotation (unreviewed entries).

Sub-pathway: AMP from ADP
Step 1 of 1: adenylate kinase (EC 2.7.4.3). Genes: adk (FHE65_25690, A0A5C4MDN7), adk (FE697_014050, A0A5Q6RX42)
  AMP + ATP = 2 ADP [RHEA:12973]

Sub-pathway: AMP from adenine
Step 1 of 1: adenine phosphoribosyltransferase (EC 2.4.2.7). Genes: apt (FHE65_25375, A0A5C4M8J1), apt (FE697_006560, A0A5Q6RYW8)
  AMP + diphosphate = 5-phospho-alpha-D-ribose 1-diphosphate + adenine [RHEA:16609]
